Organism: Chenopodium quinoa
Source: MapMan bin assignment (PLAZA 5.0)

Genes assigned to this bin (7):
AUR62001255, AUR62004381, AUR62018992, AUR62022587, AUR62025753, AUR62027258, AUR62027834

MapMan bin: RNA biosynthesis > transcriptional regulation > transcription factor (ARID)
Identifier: 15.5.25
Parent bin: RNA biosynthesis > transcriptional regulation
